MapMan bin: Protein translocation > mitochondrion > inner mitochondrion membrane TIM22 insertion system > component Tim13
Species: Lotus japonicus
Database: MapMan bin assignment (MapMan store resource 543)
Identifier: 23.2.4.5
Parent bin: Protein translocation > mitochondrion > inner mitochondrion membrane TIM22 insertion system

Genes assigned to this bin (1):
- lotjagi6g1v0032200
